A KEGG organism pathway
Organism: Congregibacter brevis (Prokaryotes > Bacteria > other Gammaproteobacteria > Congregibacter)
The steps and any description are KEGG's general ones. This genome's genes are matched to them by orthology.
Only part of this genome's gene assignments is listed here.

Reactions:
  4-Maleylacetoacetate <=> 4-Fumarylacetoacetate (R03181, EC 5.2.1.2). Catalysed by maleylacetoacetate isomerase: maiA (R0137_15730).
  Tyramine => 4-Hydroxyphenylacetaldehyde. Tyramine + H2O + Oxygen <=> 4-Hydroxyphenylacetaldehyde + Ammonia + Hydrogen peroxide (R02382, EC 1.4.3.4). Catalysed by monoamine oxidase: R0137_11975.
  Dopamine => 3,4-Dihydroxyphenylacetaldehyde. Dopamine + H2O + Oxygen <=> 3,4-Dihydroxyphenylacetaldehyde + Ammonia + Hydrogen peroxide (R04300, EC 1.4.3.4). Catalysed by monoamine oxidase: R0137_11975.
  3-Methoxytyramine => 3-Methoxy-4-hydroxyphenylacetaldehyde. 3-Methoxytyramine + H2O + Oxygen <=> 3-Methoxy-4-hydroxyphenylacetaldehyde + Hydrogen peroxide + Ammonia (R04890, EC 1.4.3.4). Catalysed by monoamine oxidase: R0137_11975.
  L-Noradrenaline => 3,4-Dihydroxymandelaldehyde. L-Noradrenaline + H2O + Oxygen <=> 3,4-Dihydroxymandelaldehyde + Ammonia + Hydrogen peroxide (R02532, EC 1.4.3.4). Catalysed by monoamine oxidase: R0137_11975.
  L-Normetanephrine => 3-Methoxy-4-hydroxyphenylglycolaldehyde. L-Normetanephrine + H2O + Oxygen <=> 3-Methoxy-4-hydroxyphenylglycolaldehyde + Ammonia + Hydrogen peroxide (R04893, EC 1.4.3.4). Catalysed by monoamine oxidase: R0137_11975.
  L-Adrenaline => 3,4-Dihydroxymandelaldehyde. L-Adrenaline + H2O + Oxygen <=> 3,4-Dihydroxymandelaldehyde + Methylamine + Hydrogen peroxide (R02919, EC 1.4.3.4). Catalysed by monoamine oxidase: R0137_11975.
  L-Metanephrine => 3-Methoxy-4-hydroxyphenylglycolaldehyde. L-Metanephrine + H2O + Oxygen <=> 3-Methoxy-4-hydroxyphenylglycolaldehyde + Hydrogen peroxide + Methylamine (R04894, EC 1.4.3.4). Catalysed by monoamine oxidase: R0137_11975.

Name of this pathway: Tyrosine metabolism - Congregibacter brevis
KEGG pathway cbrv00350
Class: Metabolism > Amino acid metabolism
